Aminobenzoate degradation - Rhizobium johnstonii
KEGG pathway rle00627
Organism: Rhizobium johnstonii (Prokaryotes > Bacteria > Alphaproteobacteria > Rhizobium)
Projected from a reference pathway through KEGG orthologs, so not all of it need apply to this organism.
Class: Metabolism > Xenobiotics biodegradation and metabolism

Reactions
* Benzoyl phosphate => Benzoate. Benzoyl phosphate + H2O <=> Benzoate + Orthophosphate (R01421, EC 3.6.1.7). Catalysed by acylphosphatase: RL2696.
* Vanillate => 3,4-Dihydroxybenzoate. Vanillate + Tetrahydrofolate <=> 3,4-Dihydroxybenzoate + 5-Methyltetrahydrofolate (R10136, EC 2.1.1.341). Catalysed by vanillate/3-O-methylgallate O-demethylase: pRL90255.
* Phenol => 4-Hydroxybenzoate. 4-Hydroxybenzoate <=> Phenol + CO2 (R01238, EC 4.1.1.61). Catalysed by flavin prenyltransferase: RL4462.
* Crotonoyl-CoA => (S)-3-Hydroxybutanoyl-CoA. (S)-3-Hydroxybutanoyl-CoA <=> Crotonoyl-CoA + H2O (R03026, EC 4.2.1.17). Catalysed by enoyl-CoA hydratase: RL0373.
* Benzonitrile => Benzoate. Benzonitrile + 2 H2O <=> Benzoate + Ammonia (R05591, EC 3.5.5.1). Catalysed by nitrilase: pRL80076, RL0660.
* Benzonitrile => Benzamide. Benzonitrile + H2O <=> Benzamide (R05596, EC 4.2.1.84). Catalysed by nitrile hydratase subunit alpha: nthA (RL3239), pRL110124; nitrile hydratase subunit beta: pRL110125, nhb2 (RL3238).
* Benzamide => Benzoate. Benzamide + H2O <=> Benzoate + Ammonia (R05590, EC 3.5.1.4). Catalysed by amidase: pRL90204.
* 2-Pyrone-4,6-dicarboxylate => (1E)-4-Oxobut-1-ene-1,2,4-tricarboxylate. 2-Pyrone-4,6-dicarboxylate + H2O <=> (1E)-4-Oxobut-1-ene-1,2,4-tricarboxylate (R04277, EC 3.1.1.57). Catalysed by 2-pyrone-4,6-dicarboxylate lactonase: ligI (pRL120277).
* 3-O-Methylgallate => Gallate. 3-O-Methylgallate + Tetrahydrofolate <=> Gallate + 5-Methyltetrahydrofolate (R09271, EC 2.1.1.341). Catalysed by vanillate/3-O-methylgallate O-demethylase: pRL90255.
